# Phosphotransferase system (PTS) - Streptosporangium roseum
KEGG pathway sro02060
Organism: Streptosporangium roseum (Prokaryotes > Bacteria > Actinomycetota > Streptosporangium)
Genes are placed on KEGG's reference pathway by orthology. The organism may not use every step.
Class: Environmental Information Processing > Membrane transport

[Interactions and regulation (reference wiring, genes placed by orthology)]
Sros_1430 [ptsI] activates Sros_1429 [ptsH] by phosphorylation.
Sros_1429 [ptsH] activates Sros_1427 [crr] and Sros_1422 [nagE]/Sros_1423 [nagE] by phosphorylation.
Sros_1427 [crr] is linked to D-Glucose 6-phosphate (relation type not given).
Sros_1422 [nagE]/Sros_1423 [nagE] is linked to N-Acetyl-D-glucosamine 6-phosphate (relation type not given).
Sros_1427 [crr] is linked to Maltose 6'-phosphate/D-Glucose 6-phosphate (relation type not given).
Sros_1427 [crr] is linked to Arbutin 6-phosphate/Salicin 6-phosphate/6-Phospho-beta-D-glucosyl-(1,4)-D-glucose (relation type not given).
Sros_1427 [crr] is linked to N-Acetylmuramic acid 6-phosphate (relation type not given).
Sros_1427 [crr] is linked to alpha,alpha'-Trehalose 6-phosphate (relation type not given).
D-Glucose is linked to Sros_1427 [crr] (relation type not given).
N-Acetyl-D-glucosamine is linked to Sros_1422 [nagE]/Sros_1423 [nagE] (relation type not given).
Maltose/D-Glucose is linked to Sros_1427 [crr] (relation type not given).
Arbutin/Salicin/Cellobiose is linked to Sros_1427 [crr] (relation type not given).
alpha,alpha-Trehalose is linked to Sros_1427 [crr] (relation type not given).
N-Acetylmuramate is linked to Sros_1427 [crr] (relation type not given).

[Genes]
Sros_1430: phosphoenolpyruvate-protein phosphotransferase [K08483; EC 2.7.3.9]
Sros_1429: phosphoenolpyruvate--protein phosphotransferase [K02784]
Sros_1427: PTS system N-acetylglucosamine-specific EIIA component [K02777; EC 2.7.1.-]
Sros_1422: Protein-N(pi)-phosphohistidine--sugarphosphotran sferase [K02804; EC 2.7.1.193]
Sros_1423: Protein-N(pi)-phosphohistidine--sugarphosphotran sferase [K02804; EC 2.7.1.193]
